Oxidative phosphorylation in Paenibacillus pasadenensis

Class: Energy metabolism. Proteins placed by automatic annotation (unreviewed entries).

Member: cytochrome-c oxidase (EC 7.1.1.9). Genes: B8V81_2986 (A0A2N5N2K1)
  4 Fe(II)-[cytochrome c] + O2 + 8 H(+)(in) = 4 Fe(III)-[cytochrome c] + 2 H2O + 4 H(+)(out) [RHEA:11436]
